7-cyano-7-deazaguanine biosynthesis in Solimonas aquatica

Class: Purine metabolism. Proteins placed by automatic annotation (unreviewed entries).

Member: 6-carboxytetrahydropterin synthase (EC 4.1.2.50). Genes: SAMN04488038_10361 (A0A1H9CIF9), SAMN04488038_11155 (A0A1H9J845)
  7,8-dihydroneopterin 3'-triphosphate + H2O = 6-carboxy-5,6,7,8-tetrahydropterin + triphosphate + acetaldehyde + 2 H(+) [RHEA:27966]
Member: 7-carboxy-7-deazaguanine synthase (EC 4.3.99.3). Genes: queE (SAMN04488038_108174, A0A1H9HHB4)
  6-carboxy-5,6,7,8-tetrahydropterin + H(+) = 7-carboxy-7-carbaguanine + NH4(+) [RHEA:27974]
Member: 7-cyano-7-deazaguanine synthase (EC 6.3.4.20). Genes: queC (SAMN04488038_108175, A0A1H9HHF0)
  7-carboxy-7-carbaguanine + NH4(+) + 2 ATP = 7-cyano-7-carbaguanine + 2 AMP + 2 diphosphate + 2 H(+) [RHEA:27982]
